Organism: Physcomitrium patens
Source: MapMan bin assignment (PLAZA 5.0)

Genes assigned to this bin (5):
LOC112282746, LOC112284027, LOC112284786, LOC112290525, LOC112294498

MapMan bin: Solute transport > channels > anion channel (QUAC/ALMT)
Identifier: 24.3.11
Parent bin: Solute transport > channels
